methylglyoxal degradation VIII

Organism: Camptotheca acuminata
Source: CacuminataCyc enzyme list, placed on PMN pathways by enzyme name (computationally predicted pathway/genome database)

Steps:
1. methylglyoxal + glutathione => (R)-S-lactoylglutathione (EC 4.4.1.5; GLYOXI-RXN)
   enzyme: glyoxalase I, encoded by CACGENE12076, CACGENE16568, CACGENE17859, CACGENE01616, CACGENE02241, CACGENE02400, CACGENE02884, CACGENE03485, CACGENE03868, CACGENE23951, CACGENE06926
2. (R)-S-lactoylglutathione + H2O => H+ + glutathione + (R)-lactate (EC 3.1.2.6; GLYOXII-RXN)
   enzyme: Hydroxyacylglutathione hydrolase, encoded by CACGENE12553, CACGENE15927, CACGENE17159, CACGENE24785
3. (R)-lactate + 2 oxidized c-type cytochrome => pyruvate + 2 reduced c-type cytochrome + 2 H+ (EC 1.1.2.4; D-LACTATE-DEHYDROGENASE-CYTOCHROME-RXN)
   enzyme: lactate dehydrogenase, encoded by CACGENE11279, CACGENE04973

Genes (17): CACGENE12076, CACGENE16568, CACGENE17859, CACGENE01616, CACGENE02241, CACGENE02400, CACGENE02884, CACGENE03485, CACGENE03868, CACGENE23951, CACGENE06926, CACGENE12553, CACGENE15927, CACGENE17159, CACGENE24785, CACGENE11279, CACGENE04973

Identifier: PWY-5386-1
Synonyms: glyoxalase pathway; methylglyoxal catabolism
Pathway class: Aldehyde Degradation; Methylglyoxal Detoxification
Evidence in the reference record: computational, experimental
References: PMID 8824231, 9261170

Summary (from the reference record of this pathway):
Methylglyoxal is toxic compound that is formed as a by-product of glycolysis from triose phosphates through the action of triose-phosphate isomerase. One route by which methylglyoxal can be catabolized is a glyoxalase system in which methylglyoxal is condensed with glutathione to give S-D-lactoylglutathione by the action of glyoxalase I (GLO1) [PMID 8824231], and the glutathione thiolester is then hydrolyzed to lactic acid and glutathione by glyoxalase II (GLO2 and GLO4) [PMID 9261170]. The GLO2 gene is expressed on both glucose and glycerol and the active Glo2p protein is localized in the cytoplasm. The GLO4 gene is only active on glycerol and the active Glo4p is localized in the mitochondrial matrix [PMID 9261170]. Deletion of either GLO1 or GLO2 and GLO4 results in increased sensitivity to exogenous methylglyoxal [PMID 8824231][PMID 9261170].
